Organism: Lotus japonicus
Source: MapMan bin assignment (PLAZA 5.0)

H/ACA small nucleolar ribonucleoprotein (snoRNP) complex (6):
Lj1g0021266, Lj6g0020967, Lj3g0023901, Lj1g0019785, Lj4g0020381, Lj3g0000702

Pseudouridine synthase (1):
Lj5g0015116

MapMan bin: Protein biosynthesis > ribosome biogenesis > rRNA biosynthesis > post-transcriptional rRNA modification > pseudouridylation
Identifier: 17.1.1.2.2
Parent bin: Protein biosynthesis > ribosome biogenesis > rRNA biosynthesis > post-transcriptional rRNA modification
Child terms with annotated genes: Protein biosynthesis > ribosome biogenesis > rRNA biosynthesis > post-transcriptional rRNA modification > pseudouridylation > H/ACA small nucleolar ribonucleoprotein (snoRNP) rRNA pseudouridylation complex (6); Protein biosynthesis > ribosome biogenesis > rRNA biosynthesis > post-transcriptional rRNA modification > pseudouridylation > rRNA pseudouridine synthase (RsuA) (1)
